Nicotinate and nicotinamide metabolism - Sulfonitrofixus jiaomeiensis
KEGG pathway sji00760
Organism: Sulfonitrofixus jiaomeiensis (Prokaryotes > Bacteria > Campylobacterota > Sulfonitrofixus)
The steps and any description are KEGG's general ones. This genome's genes are matched to them by orthology.
Only part of this genome's gene assignments is listed here.
Class: Metabolism > Metabolism of cofactors and vitamins

NAD biosynthesis, aspartate => quinolinate => NAD (module M00115, partly present):
Step 1: L-Aspartate => Iminoaspartate. L-Aspartate + Oxygen <=> Iminoaspartate + Hydrogen peroxide (R00481, EC 1.4.3.16). Catalysed by L-aspartate oxidase: nadB (WCY20_11185).
Step 2: Iminoaspartate => Quinolinate. Quinolinate + 2 H2O + Orthophosphate <=> Iminoaspartate + Glycerone phosphate (R04292, EC 2.5.1.72). Catalysed by quinolinate synthase: nadA (WCY20_03775).
Step 3: Quinolinate => Nicotinate D-ribonucleotide. Nicotinate D-ribonucleotide + Diphosphate + CO2 <=> Quinolinate + 5-Phospho-alpha-D-ribose 1-diphosphate (R03348, EC 2.4.2.19). Catalysed by nicotinate-nucleotide pyrophosphorylase (carboxylating): nadC (WCY20_03780).
Step 4: Nicotinate D-ribonucleotide <=> Deamino-NAD+. ATP + Nicotinate D-ribonucleotide <=> Diphosphate + Deamino-NAD+ (R03005, EC 2.7.7.18). Catalysed by nicotinate-nucleotide adenylyltransferase: nadD (WCY20_01525).
Step 5: Deamino-NAD+ => NAD+. Reaction R00189 or R00257.

Further reactions:
Nicotinate D-ribonucleotide => Nicotinate D-ribonucleoside. Nicotinate D-ribonucleotide + H2O <=> Nicotinate D-ribonucleoside + Orthophosphate (R03346, EC 3.1.3.5). Catalysed by 5'/3'-nucleotidase: surE (WCY20_03180).
Nicotinamide D-ribonucleotide <=> NAD+. ATP + Nicotinamide D-ribonucleotide <=> Diphosphate + NAD+ (R00137, EC 2.7.7.18). Catalysed by nicotinate-nucleotide adenylyltransferase: nadD.
Nicotinamide D-ribonucleotide => Nicotinamide-beta-riboside. Nicotinamide D-ribonucleotide + H2O <=> Nicotinamide-beta-riboside + Orthophosphate (R02323, EC 3.1.3.5). Catalysed by 5'/3'-nucleotidase: surE.
